Organism: Leuconostoc mesenteroides subsp. mesenteroides ATCC 8293. Proteins placed by automatic annotation (unreviewed entries).

Member: beta-ketoacyl-[acyl-carrier-protein] synthase III (EC 2.3.1.180). Genes: fabH (LEUM_0323, Q03ZC5), fabH (LEUM_0309, Q03ZD8)
  malonyl-[ACP] + acetyl-CoA + H(+) = 3-oxobutanoyl-[ACP] + CO2 + CoA [RHEA:12080]
Member: beta-ketoacyl-[acyl-carrier-protein] synthase I (EC 2.3.1.41); beta-ketoacyl-[acyl-carrier-protein] synthase II (EC 2.3.1.179). Genes: LEUM_0314 (Q03ZD3)
  a fatty acyl-[ACP] + malonyl-[ACP] + H(+) = a 3-oxoacyl-[ACP] + holo-[ACP] + CO2 [RHEA:22836]
  (9Z)-hexadecenoyl-[ACP] + malonyl-[ACP] + H(+) = 3-oxo-(11Z)-octadecenoyl-[ACP] + holo-[ACP] + CO2 [RHEA:55040]
Other members. Genes: LEUM_0983 (Q03XI4), acpP (LEUM_0538, Q03YS0), LEUM_0315 (Q03ZD2), acpP (LEUM_0310, Q03ZD7)

Pathway: fatty acid biosynthesis (lipid metabolism) in Leuconostoc mesenteroides subsp. mesenteroides ATCC 8293.
